L-histidine degradation into L-glutamate in Roseateles asaccharophilus

Class: Amino-acid degradation. Proteins placed by automatic annotation (unreviewed entries).

Sub-pathway: N-formimidoyl-L-glutamate from L-histidine
Step 1 of 3: histidine ammonia-lyase (EC 4.3.1.3). Genes: hutH (DFR39_11026, A0A4R6MTB5)
  L-histidine = trans-urocanate + NH4(+) [RHEA:21232]
Step 2 of 3: urocanate hydratase (EC 4.2.1.49). Genes: hutU (DFR39_11027, A0A4R6MTA2)
  4-imidazolone-5-propanoate = trans-urocanate + H2O [RHEA:13101]
Step 3 of 3: imidazolonepropionase (EC 3.5.2.7). Genes: hutI (DFR39_11030, A0A4R6MTH6)
  4-imidazolone-5-propanoate + H2O = N-formimidoyl-L-glutamate [RHEA:23660]
